# Cyanoamino acid metabolism - Bartonella tribocorum BM1374166
KEGG pathway btx00460
Organism: Bartonella tribocorum BM1374166 (Prokaryotes > Bacteria > Alphaproteobacteria > Bartonella)
Derived from the reference map by orthology, which does not show that the pathway is active here.
Class: Metabolism > Metabolism of other amino acids

[Reactions]
- L-Asparagine => L-Aspartate. L-Asparagine + H2O <=> L-Aspartate + Ammonia (R00485, EC 3.5.1.1). Catalysed by L-asparaginase: ansA (BM1374166_00207).
- Glycine <=> L-Serine. 5,10-Methylenetetrahydrofolate + Glycine + H2O <=> Tetrahydrofolate + L-Serine (R00945, EC 2.1.2.1). Catalysed by glycine hydroxymethyltransferase: glyA (BM1374166_01251).
